Organism: Mucor lusitanicus CBS 277.49. Proteins placed by automatic annotation (unreviewed entries).

Sub-pathway: L-glutamate from L-proline
Step 2 of 2: L-glutamate gamma-semialdehyde dehydrogenase (EC 1.2.1.88). Genes: MUCCIDRAFT_88176 (A0A162QTC2)
  L-glutamate 5-semialdehyde + NAD(+) + H2O = L-glutamate + NADH + 2 H(+) [RHEA:30235]

Pathway: L-proline degradation into L-glutamate (amino-acid degradation) in Mucor lusitanicus CBS 277.49.
